Clusters of the STRING functional association network
Organism: Trinickia caryophylli
Each line gives the genes, then the name.

SMF07061.1, SMF16043.1, SMF22657.1, cbbL, SMF26150.1, SMF26158.1, SMF26167.1, SMF26297.1, SMF39792.1, SMF42335.1, SMF43887.1, SMF43896.1, SMF58433.1, SMF71246.1 -> Phosphoglycolate phosphatase-like, domain 2, and Reductive pentose-phosphate cycle
SMF22657.1, SMF39792.1, SMF42335.1, SMF43887.1, SMF43896.1, SMF58433.1, SMF71246.1 -> Phosphoglycolate phosphatase-like, domain 2
SMF07061.1, cbbL, SMF26150.1, SMF26158.1, SMF26167.1 -> Ribulose-bisphosphate carboxylase activity, and Haloacid dehalogenase-like hydrolase
rplM, rpsI, rplU, rpmA, rpmI, rplT, rpsB, rpsP, rpmF, rplS, rplY, rplQ, rpsD, rpsK, rpsM, rpmJ, secY, rplO, rpmD, rpsE, rplR, rplF, rpsH, rpsN, rplE, rplX, rplN, rpsQ, rpmC, rplP, rpsC, rplV, rpsS, rplB, rplW, rplD, rplC, rpsJ, fusA, rpsG, rpsL, rplL, rplJ, rplA, SMF46746.1, rpmE2, rpsF, rpsR, rplI, rpmH, rpsO, rpmB, rpmG, rpsT -> Structural constituent of ribosome
rplM, rpsI, rplU, rpmA, rpmI, rplT, rpsB, rpsP, rpmF, rplS, rplQ, rpsD, rpsK, rpsM, rpmJ, secY, rplO, rpmD, rpsE, rplR, rplF, rpsH, rpsN, rplE, rplX, rplN, rpsQ, rpmC, rplP, rpsC, rplV, rpsS, rplB, rplW, rplD, rplC, rpsJ, rpsG, rpsL, rplL, rplJ, rplA, rpsF, rpsR, rplI, rpsO -> Structural constituent of ribosome
rplM, rpsI, rpsB, rplQ, rpsD, rpsK, rpsM, secY, rplO, rpmD, rpsE, rplR, rplF, rpsH, rpsN, rplE, rplX, rplN, rpsQ, rpmC, rplP, rpsC, rplV, rpsS, rplB, rplW, rplD, rplC, rpsJ, rpsG, rpsL, rplJ, rplA, rpsF, rpsO -> rRNA-binding, and Structural constituent of ribosome
rplM, secY, rplO, rpmD, rpsE, rplR, rplF, rpsH, rplE, rplX, rplN, rpmC, rplP, rplV, rplB, rplW, rplJ, rplA -> rRNA-binding, and Peptide binding
rplM, rplO, rpmD, rplF, rplN, rpmC, rplV, rplB, rplW, rplJ, rplA -> Large ribosomal subunit, and Large ribosomal subunit rRNA binding
secY, rpsE, rplR, rpsH, rplE, rplX, rplP -> rRNA-binding
rpsB, rpsD, rpsK, rpsM, rpsN, rpsQ, rpsC, rpsS, rplD, rpsJ, rpsG, rpsO -> rRNA-binding
rplU, rpmA, rpmI, rplT, rpsP, rpmF, rplS, rplL, rpsR, rplI -> Structural constituent of ribosome
rplU, rpmA, rpsP, rplS, rplL -> Mixed, incl. Ribosomal protein L7/L12, C-terminal/adaptor protein ClpS-like, and Translation protein SH3-like domain superfamily
rpmE2, rpmH, rpmB, rpmG, rpsT -> L28p-like, and Zinc-binding ribosomal protein
rpoZ, rpoA, rpoC, rpoB, rplK, nusG, nusA -> RNA polymerase, and Transcription termination
SME97372.1, SMF00483.1, SMF00508.1, SME93042.1, SMF05325.1, SMF06041.1, SMF06738.1, SMF10368.1, SMF14331.1, SMF14340.1, SMF14345.1, SMF12604.1, SMF13024.1, SMF13038.1, SMF13088.1, SMF13111.1, SMF16299.1, SMF16347.1, fumC, pdhA, SMF30542.1, SMF30551.1, SMF34128.1, SMF34135.1, SMF34144.1, SMF34166.1, SMF34177.1, SMF34185.1, mdh, SMF34226.1, SMF36017.1, SMF39335.1, glcB, sucC, sucD, pckG, SMF54002.1, SMF54010.1, SMF56246.1, SMF56590.1, SMF56596.1, SMF56611.1, SMF55052.1, SMF58583.1, SMF60977.1, SMF59761.1, SMF62617.1, SMF66154.1, SMF66165.1, SMF66180.1, SMF73576.1, SMF78004.1, SMF79243.1, ackA, SMF81033.1, SMF82056.1, SMF82065.1, SMF82070.1, SMF83942.1, SMF83967.1 -> Citrate cycle (TCA cycle), and Propanoate metabolism
SME97372.1, SMF00483.1, SMF00508.1, SME93042.1, SMF05325.1, SMF06041.1, SMF10368.1, SMF12604.1, SMF16299.1, SMF16347.1, fumC, SMF34128.1, SMF34135.1, SMF34144.1, SMF34166.1, SMF34177.1, SMF34185.1, mdh, SMF34226.1, SMF36017.1, glcB, sucC, sucD, pckG, SMF54002.1, SMF54010.1, SMF56246.1, SMF56590.1, SMF56596.1, SMF56611.1, SMF60977.1, SMF59761.1, SMF62617.1, SMF66154.1, SMF66165.1, SMF73576.1, SMF78004.1, SMF79243.1, ackA, SMF82056.1, SMF82065.1, SMF82070.1, SMF83942.1, SMF83967.1 -> Tricarboxylic acid cycle, and acetyl-CoA biosynthetic process
atpC, atpG, atpC-2, atpD, atpG-2, atpA, atpH, atpF, atpE, atpB -> ATP synthesis
SMF00483.1, SME93042.1, SMF06041.1, SMF10368.1, fumC, SMF34128.1, SMF34135.1, SMF34144.1, SMF34166.1, SMF34177.1, SMF34185.1, mdh, SMF34226.1, sucC, sucD, SMF56590.1, SMF56596.1, SMF56611.1, SMF62617.1, SMF66154.1, SMF66165.1, SMF78004.1, SMF82056.1, SMF82065.1, SMF82070.1, SMF83942.1 -> Tricarboxylic acid cycle, and Pyruvate biosynthetic process
atpC, atpG-2, atpA, atpH, atpB -> ATP synthesis
atpG, atpC-2, atpD, atpF, atpE -> ATP synthesis
SMF00483.1, SME93042.1, fumC, SMF34135.1, SMF34144.1, SMF34166.1, SMF34177.1, SMF34185.1, mdh, sucC, sucD, SMF62617.1, SMF66154.1, SMF66165.1, SMF78004.1, SMF82056.1 -> Tricarboxylic acid cycle
SME95069.1, SMF15277.1, SMF15287.1, SMF16364.1, SMF13702.1, SMF22733.1, rne, rhlE, pnp, SMF74414.1 -> RNA helicase activity, and Peptidyl-proline modification
SME95069.1, SMF15287.1, SMF13702.1, SMF22733.1, SMF74414.1 -> RNA helicase activity, and Maturation of SSU-rRNA
SMF00483.1, SME93042.1, fumC, mdh, sucC, sucD, SMF62617.1, SMF66154.1, SMF66165.1, SMF78004.1, SMF82056.1 -> Tricarboxylic acid cycle, and Dehydrogenase E1 component
SMF10011.1, rnc, SMF76981.1, SMF77851.1, SMF78180.1 -> Mixed, incl. YbhB/YbcL, and TrkA-N domain
SMF00483.1, mdh, SMF62617.1, SMF78004.1, SMF82056.1 -> Tricarboxylic acid cycle, and Citrate synthase
secF, secD, yajC, secA, ffh, secB, ftsY, secE, yidC, SMF75212.1 -> Protein export
secF, secD, secE, yidC, SMF75212.1 -> Protein transport by the Sec complex, and Protein carrier chaperone
obg, SMF17176.1, SMF21862.1, pth, engB, ychF, prfA, prmC, SMF60611.1, rlmB, mnmE, rsmG, mnmG -> Mixed, incl. GTP binding domain, and 50S ribosomal protein L30e-like
obg, SMF17176.1, SMF21862.1, engB, SMF60611.1, rlmB -> 50S ribosomal protein L30e-like, and Pseudouridine synthase, RluC/RluD
tyrS, proS, SME97395.1, serS, SME99003.1, thrS, pheS, pheT, leuS, SMF06545.1, gltX, glnS, valS, aspS, argS, SMF37507.1, gatC, gatA, gatB, gluQ, metG, ileS -> Aminoacyl-tRNA synthetase, and Amidase
tyrS, proS, pheS, pheT, leuS, gltX, argS, gluQ, metG, ileS -> Aminoacyl-tRNA synthetase, class I, conserved site, and phenylalanyl-tRNA aminoacylation
proS, leuS, argS, metG, ileS -> Aminoacyl-tRNA synthetase, class Ia, anticodon-binding
SMF06545.1, aspS, gatC, gatA, gatB -> glutaminyl-tRNA synthase (glutamine-hydrolyzing) activity, and Aminoacyl-tRNA synthetase, class II (D/K/N)
ligA, def, def-2, fmt, rlmN, SMF77954.1 -> Mixed, incl. Peptide deformylase, and DNA ligase activity
yacG, gyrA, gyrB, parE, parC -> Topoisomerase
SME94395.1, nadK, SME92251.1, smc, SMF16826.1, pyrH, frr, SMF16879.1, SMF16893.1, dxr, SMF16935.1, ispD, ispF, cmk, efp, SMF22290.1, dxs, SMF33226.1, xseB, SMF38330.1, coaD, ispE, ispG, hisS, SMF60511.1, der, ispH, SMF66049.1, SMF66053.1, SMF76309.1, SMF77843.1, SMF78008.1, xseA -> Mixed, incl. Terpenoid backbone biosynthesis, and Pseudouridine synthase, RsuA/RluB/E/F
SME94395.1, nadK, SME92251.1, pyrH, frr, SMF16879.1, SMF16893.1, dxr, SMF16935.1, ispD, ispF, dxs, SMF33226.1, xseB, SMF38330.1, coaD, ispE, ispG, hisS, SMF60511.1, ispH, xseA -> Mixed, incl. Isoprene biosynthesis, and Polyprenyl synthetase
SME92251.1, pyrH, frr, SMF16879.1, SMF16893.1, dxr, SMF16935.1, ispD, ispF, dxs, SMF33226.1, xseB, ispE, ispH, xseA -> Mixed, incl. Isoprene biosynthesis, and Polyprenyl synthetase
ispD, ispF, dxs, SMF33226.1, ispE, ispH -> Isoprene biosynthesis
